Regulon: LOC_Os03g51690 targets (part 10 of 10)
Species: Oryza sativa Japonica Group
Database: PlantRegMap

Genes with the motif in their promoter, continued:
LOC_Os12g41890, LOC_Os01g01680, LOC_Os07g07030, LOC_Os08g07720, LOC_Os12g37370, LOC_Os06g24830, LOC_Os07g14440, LOC_Os06g16710, LOC_Os03g51640, LOC_Os01g05860, LOC_Os10g39060, LOC_Os04g16400, LOC_Os01g40470, LOC_Os03g05250, LOC_Os01g64970, LOC_Os12g40020, LOC_Os07g32420, LOC_Os08g42950, LOC_Os04g21990, LOC_Os02g56080, LOC_Os06g39260, LOC_Os05g20190, LOC_Os11g41440, LOC_Os01g03880, LOC_Os08g01610,
LOC_Os07g43970, LOC_Os06g48940, LOC_Os01g68900, LOC_Os02g37780, LOC_Os12g31340, LOC_Os03g34260, LOC_Os02g32270, LOC_Os08g34130, LOC_Os01g10470, LOC_Os07g42580, LOC_Os07g15650, LOC_Os05g32620, LOC_Os11g03540, LOC_Os05g31050, LOC_Os12g07140, LOC_Os02g58670, LOC_Os07g23320, LOC_Os02g07770, LOC_Os08g03470, LOC_Os07g05650, LOC_Os06g29690, LOC_Os09g25310, LOC_Os04g28270, LOC_Os03g07270, LOC_Os06g19700,
LOC_Os02g16630, LOC_Os11g40610, LOC_Os09g12050, LOC_Os02g19350, LOC_Os10g03150, LOC_Os02g34530, LOC_Os05g47820, LOC_Os12g40190, LOC_Os02g22080, LOC_Os08g30980, LOC_Os04g31620, LOC_Os09g10470, LOC_Os01g54210, LOC_Os12g41634, LOC_Os08g36110, LOC_Os02g43100, LOC_Os03g36650, LOC_Os02g38050, LOC_Os10g30270, LOC_Os03g11600, LOC_Os01g56170, LOC_Os06g36930, LOC_Os05g30110, LOC_Os07g09320, LOC_Os10g35810,
LOC_Os01g73410, LOC_Os01g70920, LOC_Os12g26760, LOC_Os04g42150, LOC_Os02g18480, LOC_Os03g01830, LOC_Os10g24004, LOC_Os06g34280, LOC_Os12g33020, LOC_Os02g02180, LOC_Os03g59520, LOC_Os02g05210, LOC_Os01g33540, LOC_Os08g35920, LOC_Os03g10160, LOC_Os07g45170, LOC_Os08g04480, LOC_Os06g18930, LOC_Os09g27590, LOC_Os02g27210, LOC_Os04g39440, LOC_Os05g50400, LOC_Os05g02564, LOC_Os06g07020, LOC_Os11g01220,
LOC_Os07g01290, LOC_Os08g05020, LOC_Os10g10904, LOC_Os08g13030, LOC_Os04g26640, LOC_Os11g36910, LOC_Os03g57349, LOC_Os03g30519, LOC_Os12g33070, LOC_Os04g05300, LOC_Os11g27710, LOC_Os10g37630, LOC_Os01g60309, LOC_Os11g01350, LOC_Os05g29030, LOC_Os11g16370, LOC_Os11g20179, LOC_Os04g47130, LOC_Os02g03230, LOC_Os09g17430, LOC_Os09g25290, LOC_Os07g16170, LOC_Os01g38570, LOC_Os03g23935, LOC_Os05g37710,
LOC_Os01g14450, LOC_Os08g22740, LOC_Os03g37490, LOC_Os11g24910, LOC_Os12g26220, LOC_Os01g56490, LOC_Os09g30170, LOC_Os03g28204, LOC_Os03g15950, LOC_Os01g61580, LOC_Os07g42500, LOC_Os02g06500, LOC_Os09g20560, LOC_Os12g23160, LOC_Os06g22400, LOC_Os12g36180, LOC_Os03g33990, LOC_Os11g19220, LOC_Os02g17780, LOC_Os12g10200, LOC_Os03g52280, LOC_Os07g31700, LOC_Os04g38280, LOC_Os09g30180, LOC_Os01g41110,
LOC_Os03g31200, LOC_Os05g41050, LOC_Os04g09910, LOC_Os11g01420, LOC_Os01g53620, LOC_Os08g11250, LOC_Os03g40010, LOC_Os07g46880, LOC_Os09g20430, LOC_Os10g30719, LOC_Os05g08080, LOC_Os04g51454, LOC_Os12g08740, LOC_Os06g21380, LOC_Os02g30850, LOC_Os09g36170, LOC_Os04g43670, LOC_Os09g36210, LOC_Os05g07720, LOC_Os02g57520, LOC_Os08g41300, LOC_Os02g31100, LOC_Os08g18910, LOC_Os06g03450, LOC_Os04g53140,
LOC_Os01g73100, LOC_Os06g22540, LOC_Os12g19140, LOC_Os07g20430, LOC_Os07g36140, LOC_Os03g22870, LOC_Os09g29750, LOC_Os11g42860, LOC_Os03g09830, LOC_Os10g32410, LOC_Os01g03370, LOC_Os08g45140, LOC_Os09g39770, LOC_Os05g18870, LOC_Os10g26590, LOC_Os11g04220, LOC_Os07g17870, LOC_Os10g05440, LOC_Os07g26310, LOC_Os09g20840, LOC_Os06g11900, LOC_Os06g10940, LOC_Os06g33510, LOC_Os08g05950, LOC_Os11g39220,
LOC_Os02g57740, LOC_Os08g10550, LOC_Os11g36700, LOC_Os06g16850, LOC_Os03g26630, LOC_Os05g32310, LOC_Os11g07050, LOC_Os04g40500, LOC_Os01g13540, LOC_Os05g24720, LOC_Os04g01900, LOC_Os08g10280, LOC_Os10g12548, LOC_Os05g44800, LOC_Os04g52410, LOC_Os06g49800, LOC_Os11g44950, LOC_Os03g33660, LOC_Os03g11280, LOC_Os05g30130, LOC_Os05g25260, ITPK3, LOC_Os05g03370, LOC_Os03g05390, LOC_Os07g45260,
LOC_Os06g02690, LOC_Os02g57490, LOC_Os03g31090, LOC_Os04g50800, LOC_Os02g17430, LOC_Os12g34920, LOC_Os11g47494, LOC_Os01g39230, LOC_Os07g39560, LOC_Os06g43650, LOC_Os04g05340, LOC_Os12g31320, LOC_Os05g38870, LOC_Os09g34880, LOC_Os02g18850, LOC_Os03g57170, LOC_Os09g14330, LOC_Os11g15200, LOC_Os04g31660, LOC_Os07g33954, LOC_Os04g45180, LOC_Os01g20770, LOC_Os03g41600, LOC_Os08g42030, LOC_Os10g34890,
LOC_Os12g03720, LOC_Os02g55180, LOC_Os01g68610, LOC_Os08g19040, LOC_Os01g50690, LOC_Os02g52744, LOC_Os04g30760, LOC_Os01g26120, LOC_Os03g45000, LOC_Os03g46690, LOC_Os09g25314, LOC_Os12g13290, LOC_Os06g02620, LOC_Os02g06130, LOC_Os02g01620, LOC_Os02g48720, LOC_Os11g12190, LOC_Os04g44290, LOC_Os04g21470, LOC_Os02g43150, LOC_Os01g09790, LOC_Os02g03270, LOC_Os03g14170, LOC_Os06g06350, LOC_Os12g42730,
LOC_Os09g37510, LOC_Os01g07340, LOC_Os02g04650, LOC_Os08g12410, LOC_Os02g42860, LOC_Os06g48110, LOC_Os03g38640, LOC_Os01g15950, LOC_Os11g25470, LOC_Os08g10560, LOC_Os08g41380, LOC_Os04g43580, LOC_Os12g32560, LOC_Os06g33850, LOC_Os06g03610, LOC_Os02g34070, LOC_Os01g74540, LOC_Os08g25040, LOC_Os03g07970, LOC_Os02g29940, LOC_Os09g23880, LOC_Os04g57804, LOC_Os05g04100, LOC_Os08g35790, LOC_Os05g37420,
LOC_Os10g42040, LOC_Os02g06520, LOC_Os08g23849, LOC_Os02g14530, LOC_Os09g32080, LOC_Os04g21710, LOC_Os07g44004, LOC_Os06g31470, LOC_Os10g08570, LOC_Os08g42600, LOC_Os02g57510, LOC_Os12g25680, LOC_Os07g23790, LOC_Os08g31880, LOC_Os06g14290, LOC_Os09g28380, LOC_Os07g49380, LOC_Os03g32780, LOC_Os02g33830, LOC_Os11g05860, LOC_Os12g15480, LOC_Os08g08090, LOC_Os02g56120, LOC_Os09g28370, LOC_Os05g04650,
LOC_Os03g23010, LOC_Os12g02700, LOC_Os02g45670, LOC_Os03g28910, LOC_Os11g29390, LOC_Os07g10150, LOC_Os09g14260, LOC_Os01g48830, LOC_Os11g43250, LOC_Os03g48560, LOC_Os08g24070, LOC_Os09g21000, LOC_Os11g28680, LOC_Os02g45000, LOC_Os02g38660, LOC_Os01g53640, LOC_Os08g12890, LOC_Os05g43750, LOC_Os06g21200, LOC_Os01g64170, LOC_Os10g29670, LOC_Os11g16540, LOC_Os01g64030, LOC_Os12g35030, LOC_Os06g04450,
LOC_Os08g06200, LOC_Os02g52080, LOC_Os07g12570, LOC_Os07g26360, LOC_Os09g33680, LOC_Os06g44750, LOC_Os03g50570, LOC_Os02g25740, LOC_Os10g40370, LOC_Os03g57910, LOC_Os11g01760, LOC_Os11g40570, LOC_Os02g02750, LOC_Os02g46560, LOC_Os12g09420, LOC_Os03g11790, LOC_Os09g36220, LOC_Os12g37460, LOC_Os03g24184, LOC_Os01g62040, LOC_Os01g67770, LOC_Os04g42260, LOC_Os06g45510, LOC_Os05g49350, LOC_Os09g17570,
LOC_Os04g44660, LOC_Os02g14590, LOC_Os08g06880, LOC_Os07g39010, LOC_Os03g34040, LOC_Os07g29320, LOC_Os05g05320, LOC_Os08g28830, LOC_Os05g40230, LOC_Os01g47770, LOC_Os01g36984, LOC_Os10g27990, LOC_Os06g33520, LOC_Os05g01010, LOC_Os05g16889, LOC_Os12g38540, LOC_Os07g08400, LOC_Os06g22650, LOC_Os04g58320, LOC_Os06g51300, LOC_Os09g25490, LOC_Os03g63580, LOC_Os03g27390, LOC_Os06g36020, LOC_Os07g24370,
LOC_Os01g67630, LOC_Os01g66800, LOC_Os05g34610, LOC_Os03g58430, LOC_Os05g06270, LOC_Os05g05330, LOC_Os01g37842, LOC_Os10g28530, LOC_Os02g34690, LOC_Os06g01200, LOC_Os09g11470, LOC_Os12g26875, LOC_Os04g35860, LOC_Os01g70190, LOC_Os01g48220, LOC_Os03g13230, LOC_Os01g52720, LOC_Os08g22284, LOC_Os07g24480, LOC_Os02g05030, LOC_Os03g37915, LOC_Os11g42110, LOC_Os04g40475, LOC_Os06g29190, LOC_Os05g37930,
LOC_Os07g02070, LOC_Os06g50146, LOC_Os01g54810, LOC_Os03g61700, LOC_Os02g48980, LOC_Os01g15290, LOC_Os07g16440, LOC_Os03g24170, LOC_Os11g27720, LOC_Os10g11970, LOC_Os06g29130, LOC_Os06g07760, LOC_Os12g25500, LOC_Os04g28810, LOC_Os08g24946, LOC_Os06g22990, LOC_Os06g08080, LOC_Os10g25544, LOC_Os04g34890, LOC_Os12g42930, LOC_Os05g50070, LOC_Os08g14230, LOC_Os08g07880, LOC_Os03g58280, LOC_Os08g05290,
LOC_Os06g14870, LOC_Os03g22690, LOC_Os08g44920, LOC_Os03g10040, LOC_Os07g13920, LOC_Os11g42780, LOC_Os04g32470, LOC_Os03g06260, LOC_Os10g24300, LOC_Os01g74040, LOC_Os02g05600, LOC_Os06g45540, LOC_Os01g38290, LOC_Os03g57360, LOC_Os12g10100, LOC_Os06g43240, LOC_Os06g24500, LOC_Os10g34614, LOC_Os01g56820, LOC_Os01g61610, LOC_Os05g04760, LOC_Os01g51230, LOC_Os07g47280, LOC_Os08g12750, LOC_Os01g50780,
LOC_Os11g16390, LOC_Os06g14830, LOC_Os09g29190, LOC_Os03g57500, LOC_Os04g47300, LOC_Os01g08750, LOC_Os04g46610, LOC_Os02g09390, LOC_Os01g62860, LOC_Os11g06520, LOC_Os11g43960, LOC_Os03g26850, LOC_Os05g45640, LOC_Os04g51340, LOC_Os05g49280, LOC_Os10g01820, LOC_Os11g35900, LOC_Os01g40720, LOC_Os02g07900, LOC_Os02g22290, LOC_Os03g30400, LOC_Os05g39650, LOC_Os02g06610, LOC_Os05g05800, LOC_Os01g10450,
LOC_Os04g22270, LOC_Os09g30400, LOC_Os08g11380, LOC_Os10g29000, LOC_Os05g30810, LOC_Os02g38220, LOC_Os06g37460, LOC_Os01g62370, LOC_Os04g53250, LOC_Os02g14990, LOC_Os02g01480, LOC_Os11g16320, LOC_Os05g49230, LOC_Os08g37310, LOC_Os06g45980, LOC_Os09g30370, LOC_Os01g01170, LOC_Os12g15490, LOC_Os07g19330, LOC_Os06g51500, LOC_Os01g64250, LOC_Os06g14530, LOC_Os05g03280, LOC_Os04g34930, LOC_Os05g05700,
LOC_Os07g41200, LOC_Os01g37280, LOC_Os01g18300, LOC_Os03g43760, LOC_Os09g36890, LOC_Os04g13200, LOC_Os03g16850, LOC_Os03g43590, LOC_Os10g13694, LOC_Os01g10520, LOC_Os10g25260, LOC_Os02g05050, LOC_Os05g17560, LOC_Os04g56760, LOC_Os09g36440, LOC_Os11g02300, LOC_Os03g19200, LOC_Os01g11600, LOC_Os02g49820, LOC_Os12g25640, LOC_Os02g47790, LOC_Os01g02000, LOC_Os05g01660, LOC_Os09g31390, LOC_Os03g45930,
LOC_Os04g08749, LOC_Os03g45280, LOC_Os07g04340, LOC_Os02g34060, LOC_Os02g05310, LOC_Os03g35360, LOC_Os09g25410, LOC_Os12g38320, LOC_Os07g34589, LOC_Os11g37400, LOC_Os04g31300, LOC_Os02g58230, LOC_Os08g32630, LOC_Os02g40430, LOC_Os04g52890, LOC_Os05g14990, LOC_Os04g10230, LOC_Os04g51710, LOC_Os01g20780, LOC_Os12g17560, LOC_Os05g14290, LOC_Os12g24310, LOC_Os09g20770, LOC_Os01g46870, LOC_Os05g16210,
LOC_Os03g01540, LOC_Os01g45350, LOC_Os04g13250, LOC_Os02g17450, LOC_Os07g30120, LOC_Os11g27480, LOC_Os03g55470, LOC_Os05g01620, LOC_Os07g02550, LOC_Os02g38840, LOC_Os11g08909, LOC_Os10g29690, LOC_Os05g51620, LOC_Os06g17510, LOC_Os01g31900, LOC_Os10g02050, LOC_Os08g41100, LOC_Os03g14020, LOC_Os02g30800, LOC_Os12g30050, LOC_Os06g33680, LOC_Os10g29960, LOC_Os07g32600, LOC_Os06g18830, LOC_Os11g39020,
LOC_Os05g13960, LOC_Os11g34150, LOC_Os03g33920, LOC_Os06g07896, LOC_Os08g19550, LOC_Os08g02980, LOC_Os02g31290, LOC_Os12g31800, LOC_Os02g38950, LOC_Os06g11530, LOC_Os03g58600, LOC_Os05g49320, LOC_Os08g18110, LOC_Os03g16250, LOC_Os03g15120, LOC_Os02g42690, LOC_Os02g57870, LOC_Os11g41875, LOC_Os03g43290, LOC_Os06g23810, LOC_Os12g23150, LOC_Os10g02650, LOC_Os11g03130, LOC_Os01g51210, LOC_Os04g55560,
LOC_Os08g11020, LOC_Os05g50800, LOC_Os01g16010, LOC_Os07g16364, LOC_Os04g38170, LOC_Os02g15230, LOC_Os01g16640, LOC_Os12g37790, LOC_Os11g31120, LOC_Os02g02150, LOC_Os03g18264, LOC_Os08g10730, LOC_Os10g32740, LOC_Os02g26920, LOC_Os01g63650, LOC_Os11g42570, LOC_Os08g38250, LOC_Os01g59310, LOC_Os04g40360, LOC_Os02g21160, LOC_Os09g02284, LOC_Os10g08011, LOC_Os02g25150, LOC_Os09g27720, LOC_Os01g46720,
LOC_Os05g40880, LOC_Os08g33890, LOC_Os09g02540, LOC_Os06g49070, LOC_Os06g05880, LOC_Os06g34340, LOC_Os11g25340, LOC_Os02g05680, LOC_Os11g14950, LOC_Os06g07474, LOC_Os04g59400, LOC_Os01g10280, LOC_Os09g07050, LOC_Os06g29860, LOC_Os12g35140, LOC_Os02g36710, LOC_Os07g40130, LOC_Os01g72940, LOC_Os10g08840, LOC_Os06g11120, LOC_Os04g23340, LOC_Os03g39740, LOC_Os08g11270, LOC_Os02g33750, LOC_Os04g21360,
LOC_Os09g30466, LOC_Os08g14860, LOC_Os02g56560, LOC_Os03g51250, LOC_Os11g42420, LOC_Os05g06840, LOC_Os08g14700, LOC_Os06g02110, LOC_Os01g32660, LOC_Os08g36450, LOC_Os04g02100, LOC_Os03g02420, LOC_Os03g54020, LOC_Os04g47220, LOC_Os11g10210, LOC_Os03g31690, LOC_Os10g23260, LOC_Os04g39890, LOC_Os11g17830, LOC_Os01g55010, LOC_Os10g38100, LOC_Os10g31000, LOC_Os11g32200, LOC_Os01g20860, LOC_Os03g44310,
LOC_Os06g19500, LOC_Os05g12080, LOC_Os08g14460, LOC_Os07g24380, LOC_Os10g05050, LOC_Os07g47900, LOC_Os05g06560, LOC_Os01g22209, LOC_Os01g46900, LOC_Os07g33080, LOC_Os03g50550, LOC_Os03g08000, LOC_Os02g29330, LOC_Os03g11800, LOC_Os01g41250, LOC_Os02g43170, LOC_Os01g70660, LOC_Os10g30300, LOC_Os01g36772, LOC_Os01g33090, LOC_Os03g32210, LOC_Os07g10070, LOC_Os05g32690, LOC_Os10g36400, LOC_Os10g30690,
LOC_Os02g36700, LOC_Os06g18870, LOC_Os04g11890, LOC_Os09g15590, LOC_Os01g06610, LOC_Os03g41330, LOC_Os03g25420, LOC_Os08g32740, LOC_Os12g04490, LOC_Os01g64290, LOC_Os06g47950, LOC_Os02g35640, LOC_Os02g03780, LOC_Os01g71940, LOC_Os01g61720, LOC_Os05g24930, LOC_Os06g36940, LOC_Os04g28300, LOC_Os09g04870, LOC_Os06g36480, LOC_Os05g20900, LOC_Os06g20000, LOC_Os04g08170, LOC_Os08g29340, LOC_Os06g01410,
LOC_Os05g50810, LOC_Os04g50870, LOC_Os03g61570, LOC_Os03g31880, LOC_Os07g25400, LOC_Os03g41110, LOC_Os03g01120, LOC_Os04g14130, LOC_Os02g47500, LOC_Os01g32380, LOC_Os04g47912, LOC_Os03g05334, LOC_Os04g31350, LOC_Os03g47629, LOC_Os06g37140, LOC_Os04g51050, LOC_Os03g13220, LOC_Os08g10030, LOC_Os03g18840, LOC_Os10g40540, LOC_Os02g04725, LOC_Os01g43550, LOC_Os05g15260, LOC_Os01g61640, LOC_Os06g10460,
LOC_Os06g09030, LOC_Os10g08590, LOC_Os08g33900, LOC_Os05g40730, LOC_Os11g09010, LOC_Os08g13400, LOC_Os09g32800, LOC_Os10g18590, LOC_Os05g19230, LOC_Os01g05550, LOC_Os08g03040, LOC_Os03g35670, LOC_Os02g28970, LOC_Os03g46220, LOC_Os08g35440, LOC_Os07g49300, LOC_Os03g07590, LOC_Os11g06350, LOC_Os05g37510, LOC_Os03g48270, LOC_Os12g17770, LOC_Os05g25830, LOC_Os03g58920, LOC_Os07g44470, LOC_Os06g10030,
LOC_Os08g17450, LOC_Os01g44394, LOC_Os02g40140, LOC_Os02g53820, LOC_Os02g09650, LOC_Os11g28860, LOC_Os07g38664, LOC_Os06g03710, LOC_Os03g30430, LOC_Os02g19820, LOC_Os12g05394, LOC_Os01g21090, LOC_Os11g08660, LOC_Os03g18090, LOC_Os02g45550, LOC_Os09g04250, LOC_Os06g17690, LOC_Os02g32650, LOC_Os05g49150, LOC_Os02g17460, LOC_Os07g31810, LOC_Os03g53020, LOC_Os02g22370, LOC_Os09g25910, LOC_Os03g51470,
LOC_Os07g27620, LOC_Os07g45470, LOC_Os02g39540, LOC_Os03g53920, LOC_Os01g51870, LOC_Os04g44730, LOC_Os03g07530, LOC_Os02g57570, LOC_Os05g51130, LOC_Os08g41700, LOC_Os01g08610, LOC_Os11g38320, LOC_Os06g47120, LOC_Os09g28060, LOC_Os08g16660, LOC_Os04g54040, LOC_Os04g09450, LOC_Os07g25900, LOC_Os01g51710, LOC_Os11g36900, LOC_Os04g43310, LOC_Os02g51510, LOC_Os08g30470, LOC_Os04g08320, LOC_Os05g43374,
LOC_Os04g40330, LOC_Os03g22510, LOC_Os08g13640, LOC_Os12g04670, LOC_Os07g14480, LOC_Os03g05340, LOC_Os12g41840, LOC_Os04g27460, LOC_Os03g31060, LOC_Os02g09670, LOC_Os04g32420, LOC_Os02g35560, LOC_Os01g52810, LOC_Os04g53130, LOC_Os10g41829, LOC_Os06g46550, LOC_Os09g11520, LOC_Os12g07880, LOC_Os09g28090, LOC_Os04g33950, LOC_Os03g56700, LOC_Os12g39820, LOC_Os05g19480, LOC_Os02g29600, LOC_Os07g48596,
LOC_Os09g36880, LOC_Os09g21120, LOC_Os01g09665, LOC_Os05g16670, LOC_Os02g30900, LOC_Os01g67260, LOC_Os09g39660, LOC_Os01g34940, LOC_Os02g36974, LOC_Os02g52330, LOC_Os06g13830, LOC_Os01g16110, LOC_Os12g35850, LOC_Os03g10880, LOC_Os10g23940, LOC_Os06g07650, LOC_Os10g35980, LOC_Os11g34520, LOC_Os03g19480, ChrUn.fgenesh.gene.1, LOC_Os04g32790, LOC_Os12g01810, LOC_Os01g51180, LOC_Os02g20270, LOC_Os12g37160,
LOC_Os01g61080, LOC_Os10g31700, LOC_Os07g33260, LOC_Os12g17320, LOC_Os11g25990, LOC_Os06g42350, LOC_Os03g61800, LOC_Os11g12650, LOC_Os01g05064, LOC_Os06g08650, LOC_Os05g25360, LOC_Os09g35880, LOC_Os03g30590, LOC_Os03g50110, LOC_Os01g37040, LOC_Os06g40420, LOC_Os07g13550, LOC_Os02g35660, LOC_Os01g36950, LOC_Os04g18390, LOC_Os05g03870, LOC_Os01g50259, LOC_Os02g44770, LOC_Os04g40020, LOC_Os11g41000,
LOC_Os04g28030, LOC_Os08g32520, LOC_Os03g45194, LOC_Os08g40370, LOC_Os04g54440, LOC_Os02g47170, LOC_Os11g05880, LOC_Os02g09240, LOC_Os09g32750, LOC_Os07g18830, LOC_Os05g36910, LOC_Os02g48090, LOC_Os04g55790, LOC_Os03g58900, LOC_Os04g46620, LOC_Os04g34760, LOC_Os08g06420, LOC_Os01g50230, LOC_Os01g52200, LOC_Os08g11050, LOC_Os08g09270, LOC_Os07g08220, LOC_Os03g53050, LOC_Os11g19640, LOC_Os01g36100,
LOC_Os06g06110, LOC_Os01g53250, LOC_Os04g47570, LOC_Os07g32790, LOC_Os04g16150, LOC_Os03g53800, LOC_Os04g42960, LOC_Os03g48080, LOC_Os01g64630, LOC_Os03g16550, LOC_Os03g17250, LOC_Os04g36620, LOC_Os01g42870, LOC_Os08g37490, LOC_Os01g20920, LOC_Os04g04130, LOC_Os01g11010, LOC_Os02g41870, LOC_Os01g06350, LOC_Os03g17470, LOC_Os01g05490, LOC_Os09g20050, LOC_Os08g35700, LOC_Os08g38820, LOC_Os11g44470,
LOC_Os04g27820, LOC_Os11g10500, LOC_Os11g22580, ChrUn.fgenesh.gene.74, LOC_Os12g32810, LOC_Os04g46010, LOC_Os07g13580, LOC_Os11g08707, LOC_Os02g09480, LOC_Os02g25449, LOC_Os08g05100, LOC_Os06g48770, LOC_Os08g31320, LOC_Os05g11990, LOC_Os09g22500, LOC_Os04g13890, LOC_Os03g51720, LOC_Os04g45370, LOC_Os01g33920, LOC_Os09g38420, LOC_Os02g20140, LOC_Os07g49090, LOC_Os12g12020, LOC_Os02g55640, LOC_Os02g47010,
LOC_Os02g10630, LOC_Os03g05150, LOC_Os10g38080, LOC_Os04g31710, LOC_Os01g69190, LOC_Os04g34340, LOC_Os04g49880, LOC_Os02g08030, LOC_Os06g29340, LOC_Os04g40090, LOC_Os03g54084, LOC_Os01g16240, LOC_Os06g16270, LOC_Os03g22960, LOC_Os06g32200, LOC_Os08g34000, LOC_Os01g10180, LOC_Os08g12600, LOC_Os08g01570, LOC_Os06g48889, LOC_Os02g45290, LOC_Os04g11600, LOC_Os04g48690, LOC_Os01g49710, LOC_Os04g29860,
LOC_Os06g35370, LOC_Os02g20410, LOC_Os05g15780, LOC_Os12g14670, LOC_Os01g54020, LOC_Os09g27560, LOC_Os03g33040, LOC_Os06g08460, LOC_Os01g55660, LOC_Os04g44270, LOC_Os08g19780, LOC_Os03g25500, LOC_Os12g31580, LOC_Os04g20400, LOC_Os07g37454, LOC_Os05g17604, LOC_Os01g24590, LOC_Os03g01890, LOC_Os08g07550, LOC_Os07g29110, LOC_Os02g43510, LOC_Os08g39340, LOC_Os04g42900, LOC_Os04g31320, LOC_Os11g04894,
LOC_Os02g43480, LOC_Os06g01420, LOC_Os02g36300, LOC_Os04g42540, LOC_Os10g23300, LOC_Os05g37860, LOC_Os12g19760, LOC_Os02g57660, LOC_Os01g71040, LOC_Os05g17110, LOC_Os12g30510, LOC_Os06g41620, LOC_Os02g12990, LOC_Os04g44210, LOC_Os04g32900, LOC_Os03g38170, LOC_Os05g38000, LOC_Os11g14850, LOC_Os02g50560, LOC_Os11g43880, LOC_Os04g06460, LOC_Os11g37110, LOC_Os03g37010, LOC_Os11g17300, LOC_Os10g06080,
LOC_Os04g47870, LOC_Os05g35550, LOC_Os03g29750, LOC_Os01g65100, LOC_Os05g44760, LOC_Os03g04270, LOC_Os10g38580, LOC_Os01g11150, LOC_Os02g02140, LOC_Os05g43790, LOC_Os11g42120, LOC_Os03g56080, LOC_Os03g44900, LOC_Os05g39190, LOC_Os01g12480, LOC_Os05g26026, LOC_Os08g16110, LOC_Os06g07300, LOC_Os07g24870, LOC_Os02g53360, LOC_Os07g34030, LOC_Os09g01590, LOC_Os08g33620, LOC_Os07g02410, LOC_Os05g43174,
LOC_Os10g25590, LOC_Os06g36370, LOC_Os06g50090, LOC_Os05g27520, LOC_Os08g05810, LOC_Os08g33082, LOC_Os11g03430, LOC_Os09g39330, LOC_Os01g33050, LOC_Os01g38740, LOC_Os05g43660, LOC_Os04g25650, LOC_Os01g42830, LOC_Os11g28600, LOC_Os06g49320, LOC_Os07g18290, LOC_Os01g54880, LOC_Os03g52460, LOC_Os06g11870, LOC_Os08g27370, LOC_Os07g48630, LOC_Os02g44654, LOC_Os11g42470, LOC_Os08g13630, LOC_Os03g13900,
LOC_Os12g42550, LOC_Os12g04320, LOC_Os01g12390, LOC_Os03g06900, LOC_Os04g27510, LOC_Os03g44800, LOC_Os10g41580, LOC_Os03g50380, LOC_Os05g11720, LOC_Os12g25440, LOC_Os07g39570, LOC_Os02g39140, LOC_Os10g03780, LOC_Os12g26990, LOC_Os03g17440, LOC_Os01g18450, LOC_Os03g24360, LOC_Os07g40520, LOC_Os03g48490, LOC_Os12g25460, LOC_Os02g10430, LOC_Os08g35470, LOC_Os01g28680, LOC_Os10g24240, LOC_Os05g23950,
LOC_Os05g46360, LOC_Os03g26784, LOC_Os02g56200, LOC_Os06g44275, LOC_Os01g14932, LOC_Os10g09110, LOC_Os01g71130, LOC_Os02g04200, LOC_Os03g06920, LOC_Os01g49940, LOC_Os04g40290, LOC_Os05g41795, LOC_Os01g50190, LOC_Os05g37500, LOC_Os01g51730, LOC_Os10g33690, LOC_Os05g45760, LOC_Os05g02310, LOC_Os08g44124, LOC_Os03g11890, LOC_Os12g07110, LOC_Os09g35920, LOC_Os11g40070, LOC_Os02g03170, LOC_Os09g34190,
LOC_Os01g38100, LOC_Os08g43380, LOC_Os03g03410, LOC_Os11g02730, LOC_Os06g37620, LOC_Os02g47000, LOC_Os06g01470, LOC_Os07g17640, LOC_Os08g03520, LOC_Os01g60760, LOC_Os06g43610, LOC_Os03g25945, LOC_Os07g01340, LOC_Os07g40670, LOC_Os08g39500, LOC_Os10g39480, LOC_Os01g65380, LOC_Os07g09570, LOC_Os03g18830, LOC_Os01g40094, LOC_Os12g36870, LOC_Os04g55510, LOC_Os02g02380, LOC_Os11g14170, LOC_Os03g42770,
LOC_Os07g33170, LOC_Os08g14920, LOC_Os07g38310, LOC_Os10g39860, LOC_Os10g25000, LOC_Os11g27670, LOC_Os03g46830, LOC_Os12g22145, LOC_Os03g45770, LOC_Os01g33514, LOC_Os09g01190, LOC_Os02g28460, LOC_Os11g44210, LOC_Os07g44840, LOC_Os11g06595, LOC_Os05g34910, LOC_Os05g04330, LOC_Os10g02940, LOC_Os05g40200, LOC_Os04g33770, LOC_Os08g37070, LOC_Os01g59350, LOC_Os12g41810, LOC_Os12g15330, LOC_Os12g40380,
LOC_Os07g18944, LOC_Os03g63870, LOC_Os12g10330, LOC_Os10g12260, LOC_Os07g22930, LOC_Os01g27030, LOC_Os05g46390, LOC_Os01g09246, LOC_Os08g42530, LOC_Os04g14560, LOC_Os01g59320, LOC_Os11g06740, LOC_Os01g07110, LOC_Os12g24480, LOC_Os02g20150, LOC_Os09g38720, LOC_Os06g02580, LOC_Os07g37650, LOC_Os02g48580, LOC_Os01g51140, LOC_Os06g40390, LOC_Os01g08320, LOC_Os08g16480, LOC_Os01g23590, LOC_Os10g08070,
LOC_Os10g08640, LOC_Os01g36790, LOC_Os03g20530, LOC_Os04g34860, LOC_Os10g24140, LOC_Os01g57720, LOC_Os03g09100, LOC_Os04g38520, LOC_Os06g36560, LOC_Os11g08970, LOC_Os11g32759, LOC_Os07g05410, LOC_Os01g22010, LOC_Os05g20320, LOC_Os08g23130, LOC_Os12g23520, LOC_Os03g22120, LOC_Os07g15540, LOC_Os11g12110, LOC_Os03g54160, LOC_Os11g06010, LOC_Os01g53930, LOC_Os10g07420, LOC_Os05g41500, LOC_Os07g46410,
LOC_Os05g44350, LOC_Os02g24760, LOC_Os10g39900, LOC_Os01g11990, LOC_Os06g41680, LOC_Os02g40630, LOC_Os01g14120, LOC_Os09g11760, LOC_Os07g13010, LOC_Os01g46110, LOC_Os08g24130, LOC_Os03g24320, LOC_Os10g40060, LOC_Os02g09280, LOC_Os10g30220, LOC_Os06g47980, LOC_Os10g30280, LOC_Os09g32830, LOC_Os08g32710, LOC_Os05g38670, LOC_Os05g39000, LOC_Os07g30870, LOC_Os06g49370, LOC_Os11g39660, LOC_Os04g08730,
LOC_Os04g41010, LOC_Os01g71950, LOC_Os12g42850, LOC_Os11g38400, LOC_Os03g13710, LOC_Os11g38000, LOC_Os06g13680, LOC_Os05g41910, LOC_Os02g25400, LOC_Os01g60710, LOC_Os02g52720, LOC_Os06g12690, LOC_Os09g21130, LOC_Os08g38100, LOC_Os08g11060, LOC_Os02g29990, LOC_Os07g15160, LOC_Os11g37080, LOC_Os10g21784, LOC_Os06g05570, LOC_Os11g05430, LOC_Os08g07130, LOC_Os04g52790, LOC_Os05g01940, LOC_Os07g32839,
LOC_Os01g53990, LOC_Os09g27800, LOC_Os02g39580, LOC_Os02g27060, LOC_Os05g43060, LOC_Os09g19910, LOC_Os02g38610, LOC_Os12g25810, LOC_Os02g55300, LOC_Os05g03840, LOC_Os01g46790, LOC_Os04g22040, LOC_Os03g30230, LOC_Os04g50840, LOC_Os05g14820, LOC_Os05g49950, LOC_Os02g21490, LOC_Os02g47040, LOC_Os04g54564, LOC_Os11g10670, LOC_Os06g46600, LOC_Os11g45620, LOC_Os05g29880, LOC_Os05g25940, LOC_Os03g27230,
LOC_Os08g12080, LOC_Os12g16280, LOC_Os01g13730, LOC_Os02g32469, LOC_Os03g04300, LOC_Os08g19740, LOC_Os10g28640, LOC_Os01g07870, LOC_Os07g02630, LOC_Os06g16040, LOC_Os06g11740, LOC_Os01g12670, LOC_Os11g37270, LOC_Os08g19570, LOC_Os05g38730, LOC_Os11g43660, LOC_Os07g17230, LOC_Os10g42820, LOC_Os03g20680, LOC_Os04g43880, LOC_Os12g09610, LOC_Os04g57950, LOC_Os05g16990, LOC_Os08g11920, LOC_Os01g05800,
NINJA1, LOC_Os06g16020, LOC_Os08g37090, LOC_Os02g35860, LOC_Os01g16100, LOC_Os02g09930, LOC_Os04g33200, LOC_Os12g41240, LOC_Os06g29670, LOC_Os03g39655, LOC_Os02g27450, LOC_Os05g48830, LOC_Os03g04540, LOC_Os12g06180, LOC_Os05g25460, LOC_Os04g12120, LOC_Os02g30640, LOC_Os01g11470, LOC_Os04g52120, LOC_Os04g14850, LOC_Os11g41890, LOC_Os04g32930, LOC_Os08g31340, LOC_Os08g23680, LOC_Os02g52140,
LOC_Os10g42670, LOC_Os10g28550, LOC_Os05g45030, LOC_Os05g41550, LOC_Os01g42410, LOC_Os05g36960, LOC_Os03g40070, LOC_Os02g13110, LOC_Os02g06300, LOC_Os07g10410, LOC_Os04g40080, LOC_Os05g17210, LOC_Os07g45940, LOC_Os06g49330, LOC_Os03g21990, LOC_Os12g15590, LOC_Os07g30280, LOC_Os07g06390, LOC_Os09g37230, LOC_Os03g62420, LOC_Os10g21800, LOC_Os03g61910, LOC_Os06g12790, LOC_Os03g28100, LOC_Os06g31540,
LOC_Os07g18090, LOC_Os09g35560, LOC_Os04g29930, LOC_Os06g12980, LOC_Os10g09860, LOC_Os06g49730, LOC_Os03g16090, LOC_Os04g51320, LOC_Os10g13590, LOC_Os08g04490, LOC_Os05g16590, LOC_Os02g35950, LOC_Os05g08710, LOC_Os04g36840, LOC_Os06g11220, LOC_Os02g25490, LOC_Os03g25750, LOC_Os12g42090, LOC_Os01g55180, LOC_Os12g40300, LOC_Os04g55220, LOC_Os09g35580, LOC_Os03g30040, LOC_Os10g31740, LOC_Os05g41100,
LOC_Os02g54870, LOC_Os09g04680, LOC_Os01g58170, LOC_Os08g02130, LOC_Os08g03620, LOC_Os04g13874, LOC_Os03g03390, LOC_Os01g02010, LOC_Os01g58230, LOC_Os06g18120, LOC_Os04g28234, LOC_Os04g05080, LOC_Os02g10690, LOC_Os12g42150, LOC_Os05g17040, LOC_Os06g01960, LOC_Os03g17610, LOC_Os08g28510, LOC_Os03g38670, LOC_Os05g38810, LOC_Os08g29470, LOC_Os11g25980, LOC_Os10g21540, LOC_Os12g16600, LOC_Os10g30620,
LOC_Os02g28680, LOC_Os05g27770, LOC_Os02g18110, LOC_Os10g32850, LOC_Os01g07750, LOC_Os05g16750, LOC_Os08g30500, LOC_Os02g07570, LOC_Os02g34350, LOC_Os08g27150, LOC_Os02g26290, LOC_Os06g42810, LOC_Os10g35300, LOC_Os05g42290, LOC_Os03g33650, LOC_Os06g33330, LOC_Os09g04850, LOC_Os07g39930, LOC_Os01g12470, LOC_Os01g37800, LOC_Os06g42040, LOC_Os02g45710, LOC_Os04g43140, LOC_Os05g44950, LOC_Os11g06330,
LOC_Os12g18990, LOC_Os02g40390, LOC_Os04g07590, LOC_Os12g18170, LOC_Os07g02280, LOC_Os02g54160, LOC_Os06g19880, LOC_Os10g22980, LOC_Os08g39090, LOC_Os09g25625, LOC_Os06g11420, LOC_Os04g38160, LOC_Os06g14190, LOC_Os05g48820, LOC_Os07g37590, LOC_Os12g22489, LOC_Os04g12450, LOC_Os09g27270, LOC_Os11g18770, LOC_Os11g32350, LOC_Os06g32230, LOC_Os01g41190, LOC_Os06g28840, LOC_Os10g02690, LOC_Os12g41800,
LOC_Os03g12550, LOC_Os10g25380, LOC_Os01g56580, LOC_Os01g44090, LOC_Os03g50730, LOC_Os02g54930, LOC_Os01g34560, LOC_Os06g50970, LOC_Os03g18260, LOC_Os11g13990, LOC_Os08g08205, LOC_Os03g05040, LOC_Os01g08680, LOC_Os02g38970, LOC_Os02g35630, LOC_Os11g08930, LOC_Os07g07820, LOC_Os04g46580, LOC_Os06g51530, LOC_Os12g01390, LOC_Os07g45000, LOC_Os10g18840, LOC_Os09g27500, LOC_Os03g14710, LOC_Os09g08520,
IRX9L, LOC_Os01g59480, LOC_Os02g06840, LOC_Os04g11510, LOC_Os02g10400, LOC_Os06g26080, LOC_Os01g73120, LOC_Os08g40960, LOC_Os03g56250, LOC_Os07g04590, LOC_Os02g45630, LOC_Os04g24290, LOC_Os01g11920, LOC_Os04g45210, LOC_Os01g13024, LOC_Os09g12780, LOC_Os01g07376, LOC_Os05g39380, LOC_Os06g43170, LOC_Os05g30500, LOC_Os04g56580, LOC_Os09g09090
